L-glutamate biosynthesis via GLT pathway in Trichophyton equinum CBS 127.97

Class: Amino-acid biosynthesis. Proteins placed by automatic annotation (unreviewed entries).

Sub-pathway: L-glutamate from 2-oxoglutarate and L-glutamine (NAD(+) route)
Step 1 of 1: glutamate synthase (NADH) (EC 1.4.1.14). Genes: TEQG_06235 (F2PZK9)
  2 L-glutamate + NAD(+) = L-glutamine + 2-oxoglutarate + NADH + H(+) [RHEA:13753]
